Organism: Pseudodesulfovibrio cashew. Proteins placed by automatic annotation (unreviewed entries).

Other members. Genes: GM415_13420 (A0A6I6JTS3)

Pathway: XMP biosynthesis via salvage pathway (purine metabolism) in Pseudodesulfovibrio cashew.
